A KEGG organism pathway
Organism: Salinicola sp. JS01 (Prokaryotes > Bacteria > other Gammaproteobacteria > Salinicola)
Projected from a reference pathway through KEGG orthologs, so not all of it need apply to this organism.

Reaction sequence 1 (genes listed for only part of it):
Step 1: D-Glyceraldehyde 3-phosphate + Pyruvate <=> 1-Deoxy-D-xylulose 5-phosphate. Pyruvate + D-Glyceraldehyde 3-phosphate <=> 1-Deoxy-D-xylulose 5-phosphate + CO2 (R05636, EC 2.2.1.7). Catalysed by 1-deoxy-D-xylulose-5-phosphate synthase: QO259_19490.
Step 2: 1-Deoxy-D-xylulose 5-phosphate => 2-C-Methyl-D-erythritol 4-phosphate. 2-C-Methyl-D-erythritol 4-phosphate + NADP+ <=> 1-Deoxy-D-xylulose 5-phosphate + NADPH + H+ (R05688, EC 1.1.1.267). Catalysed by 1-deoxy-D-xylulose-5-phosphate reductoisomerase: ispC (QO259_14455).
Step 3: 2-C-Methyl-D-erythritol 4-phosphate => 4-(Cytidine 5'-diphospho)-2-C-methyl-D-erythritol. 2-C-Methyl-D-erythritol 4-phosphate + CTP <=> 4-(Cytidine 5'-diphospho)-2-C-methyl-D-erythritol + Diphosphate (R05633, EC 2.7.7.60). Catalysed by 2-C-methyl-D-erythritol 4-phosphate cytidylyltransferase: ispD (QO259_03640).
Step 4: 4-(Cytidine 5'-diphospho)-2-C-methyl-D-erythritol => 2-Phospho-4-(cytidine 5'-diphospho)-2-C-methyl-D-erythritol. 4-(Cytidine 5'-diphospho)-2-C-methyl-D-erythritol + ATP <=> 2-Phospho-4-(cytidine 5'-diphospho)-2-C-methyl-D-erythritol + ADP (R05634, EC 2.7.1.148). Catalysed by 4-diphosphocytidyl-2-C-methyl-D-erythritol kinase: ispE (QO259_09650).
Step 5: 2-Phospho-4-(cytidine 5'-diphospho)-2-C-methyl-D-erythritol => 2-C-Methyl-D-erythritol 2,4-cyclodiphosphate. 2-Phospho-4-(cytidine 5'-diphospho)-2-C-methyl-D-erythritol <=> 2-C-Methyl-D-erythritol 2,4-cyclodiphosphate + CMP (R05637, EC 4.6.1.12). Catalysed by 2-C-methyl-D-erythritol 2,4-cyclodiphosphate synthase: ispF (QO259_03645).
Step 6: 2-C-Methyl-D-erythritol 2,4-cyclodiphosphate => 1-Hydroxy-2-methyl-2-butenyl 4-diphosphate. 2-C-Methyl-D-erythritol 2,4-cyclodiphosphate + 2 Reduced ferredoxin <=> 1-Hydroxy-2-methyl-2-butenyl 4-diphosphate + H2O + 2 Oxidized ferredoxin (R08689, EC 1.17.7.1). Catalysed by (E)-4-hydroxy-3-methylbut-2-enyl-diphosphate synthase: ispG (QO259_12470). Alternatively: 1-Hydroxy-2-methyl-2-butenyl 4-diphosphate + H2O + Oxidized flavodoxin <=> 2-C-Methyl-D-erythritol 2,4-cyclodiphosphate + Reduced flavodoxin (R10859, EC 1.17.7.3). Catalysed by (E)-4-hydroxy-3-methylbut-2-enyl-diphosphate synthase: ispG.
Step 7: 1-Hydroxy-2-methyl-2-butenyl 4-diphosphate => Isopentenyl diphosphate. 1-Hydroxy-2-methyl-2-butenyl 4-diphosphate + 2 Reduced ferredoxin + 2 H+ <=> Isopentenyl diphosphate + 2 Oxidized ferredoxin + H2O (R05884, EC 1.17.7.4). Catalysed by 4-hydroxy-3-methylbut-2-en-1-yl diphosphate reductase: ispH (QO259_00445).
Step 8: Isopentenyl diphosphate <=> Dimethylallyl diphosphate. Reaction R01123. No gene is listed for this step.

Reaction sequence 2 (genes listed for only part of it):
Step 1: Dimethylallyl diphosphate + Isopentenyl diphosphate => Geranyl diphosphate. Dimethylallyl diphosphate + Isopentenyl diphosphate <=> Diphosphate + Geranyl diphosphate (R01658, EC 2.5.1.1). Catalysed by farnesyl diphosphate synthase: QO259_19485.
Step 2: Geranyl diphosphate + Isopentenyl diphosphate => trans,trans-Farnesyl diphosphate. Geranyl diphosphate + Isopentenyl diphosphate <=> Diphosphate + trans,trans-Farnesyl diphosphate (R02003, EC 2.5.1.10). Catalysed by farnesyl diphosphate synthase: QO259_19485.
Step 3: trans,trans-Farnesyl diphosphate + Isopentenyl diphosphate => Geranylgeranyl diphosphate. Reaction R02061. No gene is listed for this step.

Further reactions:
Acetyl-CoA <=> Acetoacetyl-CoA. 2 Acetyl-CoA <=> CoA + Acetoacetyl-CoA (R00238, EC 2.3.1.9). Catalysed by acetyl-CoA C-acetyltransferase: QO259_18450, QO259_01465, QO259_03210.
trans-Anhydromevalonate 5-phosphate => Isopentenyl phosphate. trans-Anhydromevalonate 5-phosphate <=> Isopentenyl phosphate + CO2 (R12895, EC 4.1.1.126). Catalysed by flavin prenyltransferase: QO259_07210.
1-Hydroxy-2-methyl-2-butenyl 4-diphosphate => Dimethylallyl diphosphate. Dimethylallyl diphosphate + 2 Oxidized ferredoxin + H2O <=> 1-Hydroxy-2-methyl-2-butenyl 4-diphosphate + 2 Reduced ferredoxin + 2 H+ (R08210, EC 1.17.7.4). Catalysed by 4-hydroxy-3-methylbut-2-en-1-yl diphosphate reductase: ispH.
trans,trans-Farnesyl diphosphate => di-trans,poly-cis-Undecaprenyl diphosphate. trans,trans-Farnesyl diphosphate + 8 Isopentenyl diphosphate <=> di-trans,poly-cis-Undecaprenyl diphosphate + 8 Diphosphate (R06447, EC 2.5.1.31). Catalysed by undecaprenyl diphosphate synthase: uppS (QO259_14465).
trans,trans-Farnesyl diphosphate => all-trans-Octaprenyl diphosphate. trans,trans-Farnesyl diphosphate + 5 Isopentenyl diphosphate <=> all-trans-Octaprenyl diphosphate + 5 Diphosphate (R09248, EC 2.5.1.90). Catalysed by octaprenyl-diphosphate synthase: ispB (QO259_00390).

Compounds on the reference map, across all species:
Pyruvate; Acetyl-CoA; D-Glyceraldehyde 3-phosphate; Isopentenyl diphosphate; Dimethylallyl diphosphate; Acetoacetyl-CoA; Geranyl diphosphate; Geranylgeranyl diphosphate; (S)-3-Hydroxy-3-methylglutaryl-CoA; (R)-Mevalonate; trans,trans-Farnesyl diphosphate; (R)-5-Phosphomevalonate; (2E,6E)-Farnesol; (R)-5-Diphosphomevalonate; all-trans-Hexaprenyl diphosphate; cis-1,4-Polyisoprene; 2-trans,6-trans-Farnesal; all-trans-Nonaprenyl diphosphate; all-trans-Octaprenyl diphosphate; all-trans-Heptaprenyl diphosphate; Protein C-terminal S-farnesyl-L-cysteine; di-trans,poly-cis-Undecaprenyl diphosphate; Protein C-terminal S-farnesyl-L-cysteine methyl ester; Phytyl diphosphate; ditrans,polycis-Polyprenyl diphosphate; Polyprenol; 2-C-Methyl-D-erythritol 4-phosphate; 4-(Cytidine 5'-diphospho)-2-C-methyl-D-erythritol; 2-Phospho-4-(cytidine 5'-diphospho)-2-C-methyl-D-erythritol; 1-Deoxy-D-xylulose 5-phosphate; 2-C-Methyl-D-erythritol 2,4-cyclodiphosphate; 1-Hydroxy-2-methyl-2-butenyl 4-diphosphate; Isoprene; 2-cis,6-trans-Farnesyl diphosphate; all-trans-Decaprenyl diphosphate; trans,octacis-Decaprenyl diphosphate; Farnesylcysteine; 2-cis,6-cis-Farnesyl diphosphate; tritrans,heptacis-Undecaprenyl diphosphate; trans,polycis-Polyprenyl diphosphate; S-Farnesyl protein; trans,trans-Farnesyl phosphate; Isopentenyl phosphate; (R)-Mevalonate 3-phosphate; (R)-Mevalonate 3,5-bisphosphate; trans-Anhydromevalonate 5-phosphate

The pathway described above: Terpenoid backbone biosynthesis - Salinicola sp. JS01
KEGG pathway sajs00900
Class: Metabolism > Metabolism of terpenoids and polyketides

Terpenoids, also known as isoprenoids, are a large class of natural products consisting of isoprene (C5) units. There are two biosynthetic pathways, the mevalonate pathway and the non-mevalonate pathway or the MEP/DOXP pathway, for the terpenoid building blocks: isopentenyl diphosphate (IPP) and dimethylallyl diphosphate (DMAPP). The action of prenyltransferases then generates higher-order building blocks: geranyl diphosphate (GPP), farsenyl diphosphate (FPP), and geranylgeranyl diphosphate (GGPP), which are the precursors of monoterpenoids (C10), sesquiterpenoids (C15), and diterpenoids (C20), respectively. Condensation of these building blocks gives rise to the precursors of sterols (C30) and carotenoids (C40). The MEP/DOXP pathway is absent in higher animals and fungi, but in green plants the MEP/DOXP and mevalonate pathways co-exist in separate cellular compartments. The MEP/DOXP pathway, operating in the plastids, is responsible for the formation of essential oil monoterpenes and linalyl acetate, some sesquiterpenes, diterpenes, and carotenoids and phytol. The mevalonate pathway, operating in the cytosol, gives rise to triterpenes, sterols, and most sesquiterpenes.

Related pathways:
Glycolysis / Gluconeogenesis; Ubiquinone and other terpenoid-quinone biosynthesis; Cysteine and methionine metabolism
